Organism: Pseudomonas corrugata. Proteins placed by automatic annotation (unreviewed entries).

Sub-pathway: pyridoxal 5'-phosphate from pyridoxal
Step 1 of 1: pyridoxal kinase (EC 2.7.1.35). Genes: pdxY (ALQ77_04893, A0A3M3E8G2)
  pyridoxal + ATP = pyridoxal 5'-phosphate + ADP + H(+) [RHEA:10224]

Sub-pathway: pyridoxal 5'-phosphate from pyridoxine 5'-phosphate
Step 1 of 1: pyridoxal 5'-phosphate synthase (EC 1.4.3.5). Genes: pdxH (ALQ77_03245, A0A3M3EJB0), pdxH (ALQ77_00140, A0A3M3EVR5)
  pyridoxine 5'-phosphate + O2 = pyridoxal 5'-phosphate + H2O2 [RHEA:15149]
  pyridoxamine 5'-phosphate + O2 + H2O = pyridoxal 5'-phosphate + H2O2 + NH4(+) [RHEA:15817]

Pathway: pyridoxal 5'-phosphate salvage (cofactor metabolism) in Pseudomonas corrugata.
